Thiamine biosynthesis in Alteracholeplasma palmae J233

Genome GCF_000968055.1 (Mycoplasmota); 2 of 11 orthologous groups present.

- ThiI, Adenylyl- and sulfurtransferase ThiI (COG0301; EC 2.8.1.4): BN854_RS01255 (WP_026655439.1, 418 aa)
  [ThiI sulfur-carrier protein]-S-sulfanyl-L-cysteine + a uridine in tRNA + 2 reduced [2Fe-2S]-[ferredoxin] + ATP + H(+) = [ThiI sulfur-carrier protein]-L-cysteine + a 4-thiouridine in tRNA + 2 oxidized [2Fe-2S]-[ferredoxin] + AMP + diphosphate
- ThiN, Thiamine pyrophosphokinase (COG1564; EC 2.7.6.2): BN854_RS02090 (WP_026656970.1, 201 aa)
  thiamine + ATP = thiamine diphosphate + AMP + H(+)
Not found in this genome: ThiC (COG0422), ThiD (COG0351), ThiS (COG2104), ThiE (COG0352), ThiG (COG2022), ThiH (COG1060), ThiL (COG0611), ThiM (COG2145), ThiR (COG1992)
